D-gluconate degradation in Venturia effusa

Class: Carbohydrate acid metabolism. Proteins placed by automatic annotation (unreviewed entries).

Member: gluconokinase (EC 2.7.1.12). Genes: FKW77_002088 (A0A517LEX5), FKW77_006807 (A0A517LJ12)
  D-gluconate + ATP = 6-phospho-D-gluconate + ADP + H(+) [RHEA:19433]
